Galactose metabolism in Pseudomonas chlororaphis
Subsystem of Pseudomonas_chlororaphis_subsp__chlororaphis_GP72_SEED_model (auz107/DS_Lab), a genome-scale metabolic model of Pseudomonas chlororaphis. It holds 5 reactions and 9 genes.
The model file names no subsystems; reactions are grouped by the subsystem or pathway that their identifiers have in BiGG, VMH, KEGG or MetaCyc, so a group may be only a fragment of its pathway.

reaction | equation | compartment | EC | gene rule | PMID
rxn02173_c0: D-Galactonate hydro-lyase | D-Galactonate -> H2O + 2-Dehydro-3-deoxy-D-galactonate | cytosol_0 | 4.2.1.6 | kb|g.24349.CDS.121 | -
rxn02429_c0: ATP:2-dehydro-3-deoxy-galactonokinase | ATP + 2-Dehydro-3-deoxy-D-galactonate <-> 2-Dehydro-3-deoxy-D-galactonate 6-phosphate + ADP | cytosol_0 | 2.7.1.58 | kb|g.24349.CDS.726 | -
rxn00783_c0: 2-Dehydro-3-deoxy-D-galactonate-6-phosphate | 2-Dehydro-3-deoxy-D-galactonate 6-phosphate <-> Glyceraldehyde3-phosphate + Pyruvate | cytosol_0 | 4.1.2.21 | kb|g.24349.CDS.978 | -
rxn02314_c0: ATP:D-tagatose-6-phosphate 1-phosphotransferase | ATP + D-Tagatose 6-phosphate <-> ADP + D-Tagatose 1,6-biphosphate | cytosol_0 | 2.7.1.145 | unknown gene and kb|g.24349.CDS.691 | -
rxn00214_c0: UDPglucose 4-epimerase | UDP-glucose <-> UDP-galactose | cytosol_0 | 5.1.3.2 | kb|g.24349.CDS.3716 or kb|g.24349.CDS.4778 or kb|g.24349.CDS.1485 or kb|g.24349.CDS.388 or kb|g.24349.CDS.1828 | -